si:dkey-261h17.1
Organism: Danio rerio

Receptors in cell-cell communication lists:
- selp: listed by CellChatDB; CD34 signalling; cell-cell contact; PMID 18606703